A KEGG organism pathway
Organism: Castanea sativa (European chestnut) (Eukaryotes > Plants > Eudicots > Beech family)
The steps and any description are KEGG's general ones. This genome's genes are matched to them by orthology.
Only part of this genome's gene assignments is listed here.

Reaction sequence 1:
Step 1: Naringenin => Dihydrokaempferol. Naringenin + 2-Oxoglutarate + Oxygen <=> Dihydrokaempferol + Succinate + CO2 (R02444, EC 1.14.11.9). Catalysed by naringenin 3-dioxygenase: 142624027.
Step 2: Dihydrokaempferol => cis-3,4-Leucopelargonidin. cis-3,4-Leucopelargonidin + NADP+ <=> Dihydrokaempferol + NADPH + H+ (R03123, EC 1.1.1.219). Catalysed by bifunctional dihydroflavonol 4-reductase/flavanone 4-reductase: 142642611.
Step 3: cis-3,4-Leucopelargonidin => Pelargonidin. cis-3,4-Leucopelargonidin + 2-Oxoglutarate + Oxygen <=> Pelargonidin + Succinate + CO2 + 2 H2O (R04276, EC 1.14.20.4). Catalysed by anthocyanidin synthase: 142613294.

Further reactions:
* p-Coumaroyl-CoA => Isoliquiritigenin. p-Coumaroyl-CoA + 3 Malonyl-CoA + NADPH + H+ <=> Isoliquiritigenin + 4 CoA + 3 CO2 + NADP+ + H2O (R06568, EC 2.3.1.170). Catalysed by chalcone synthase: 142622313, 142626082.
* Naringenin => Eriodictyol. Naringenin + [Reduced NADPH---hemoprotein reductase] + Oxygen <=> Eriodictyol + [Oxidized NADPH---hemoprotein reductase] + H2O (R02442, EC 1.14.14.81, 1.14.14.82). Catalysed by flavonoid 3'-monooxygenase: 142631368; flavonoid 3',5'-hydroxylase: 142605739.
* Luteolin => Tricetin. Luteolin + [Reduced NADPH---hemoprotein reductase] + Oxygen <=> Tricetin + [Oxidized NADPH---hemoprotein reductase] + H2O (R10260, EC 1.14.14.81). Catalysed by flavonoid 3',5'-hydroxylase: 142605739.
* Eriodictyol => Taxifolin. Eriodictyol + 2-Oxoglutarate + Oxygen <=> Taxifolin + Succinate + CO2 (R03640, EC 1.14.11.9). Catalysed by naringenin 3-dioxygenase: 142624027.
* Quercetin => Myricetin. Quercetin + [Reduced NADPH---hemoprotein reductase] + Oxygen <=> Myricetin + [Oxidized NADPH---hemoprotein reductase] + H2O (R10258, EC 1.14.14.81). Catalysed by flavonoid 3',5'-hydroxylase: 142605739.
* Taxifolin => Leucocyanidin. Leucocyanidin + NADP+ <=> Taxifolin + NADPH + H+ (R03636, EC 1.1.1.219). Catalysed by bifunctional dihydroflavonol 4-reductase/flavanone 4-reductase: 142642611.
* Leucocyanidin => Cyanidin. Cyanidin + Succinate + CO2 + 2 H2O <=> Leucocyanidin + 2-Oxoglutarate + Oxygen + H+ (R05036, EC 1.14.20.4). Catalysed by anthocyanidin synthase: 142613294.
* Leucocyanidin => Taxifolin. Leucocyanidin + 2-Oxoglutarate + Oxygen <=> Taxifolin + Succinate + CO2 + H2O (R05723, EC 1.14.20.4). Catalysed by anthocyanidin synthase: 142613294.
* Taxifolin => Dihydromyricetin. Taxifolin + [Reduced NADPH---hemoprotein reductase] + Oxygen <=> Dihydromyricetin + [Oxidized NADPH---hemoprotein reductase] + H2O (R03639, EC 1.14.14.81). Catalysed by flavonoid 3',5'-hydroxylase: 142605739.
* Dihydromyricetin => Leucodelphinidin. Leucodelphinidin + NADP+ <=> Dihydromyricetin + NADPH + H+ (R05038, EC 1.1.1.219). Catalysed by bifunctional dihydroflavonol 4-reductase/flavanone 4-reductase: 142642611.
* Leucodelphinidin => Delphinidin. Delphinidin + Succinate + CO2 + 2 H2O <=> Leucodelphinidin + 2-Oxoglutarate + Oxygen + H+ (R05037, EC 1.14.20.4). Catalysed by anthocyanidin synthase: 142613294.
* Eriodictyol => Luteoforol. Luteoforol + NADP+ <=> Eriodictyol + NADPH + H+ (R04901, EC 1.1.1.234). Catalysed by bifunctional dihydroflavonol 4-reductase/flavanone 4-reductase: 142642611.
* Eriodictyol => Pentahydroxyflavanone. Eriodictyol + [Reduced NADPH---hemoprotein reductase] + Oxygen <=> Pentahydroxyflavanone + [Oxidized NADPH---hemoprotein reductase] + H2O (R04902, EC 1.14.14.81). Catalysed by flavonoid 3',5'-hydroxylase: 142605739.
* Pentahydroxyflavanone => Dihydromyricetin. Pentahydroxyflavanone + 2-Oxoglutarate + Oxygen <=> Dihydromyricetin + Succinate + CO2 (R05039, EC 1.14.11.9). Catalysed by naringenin 3-dioxygenase: 142624027.
* Apigenin => Luteolin. Apigenin + [Reduced NADPH---hemoprotein reductase] + Oxygen <=> Luteolin + [Oxidized NADPH---hemoprotein reductase] + H2O (R06537, EC 1.14.14.81, 1.14.14.82). Catalysed by flavonoid 3'-monooxygenase: 142631368; flavonoid 3',5'-hydroxylase: 142605739.
* Naringenin 7-O-beta-D-glucoside => Naringin. Naringenin 7-O-beta-D-glucoside + UDP-L-rhamnose <=> Naringin + UDP (R06820, EC 2.4.1.236). Catalysed by flavanone 7-O-glucoside 2''-O-beta-L-rhamnosyltransferase: 142606901.
* Naringenin => Apiforol. Naringenin + NADPH + H+ <=> Apiforol + NADP+ (R06610, EC 1.1.1.234). Catalysed by bifunctional dihydroflavonol 4-reductase/flavanone 4-reductase: 142642611.
* Hesperetin 7-O-glucoside => Neohesperidin. Hesperetin 7-O-glucoside + UDP-L-rhamnose <=> Neohesperidin + UDP (R08022, EC 2.4.1.236). Catalysed by flavanone 7-O-glucoside 2''-O-beta-L-rhamnosyltransferase: 142606901.
* Dihydrokaempferol => Taxifolin. Dihydrokaempferol + [Reduced NADPH---hemoprotein reductase] + Oxygen <=> Taxifolin + [Oxidized NADPH---hemoprotein reductase] + H2O (R03124, EC 1.14.14.81, 1.14.14.82). Catalysed by flavonoid 3'-monooxygenase: 142631368; flavonoid 3',5'-hydroxylase: 142605739.
* Kaempferol => Quercetin. Kaempferol + [Reduced NADPH---hemoprotein reductase] + Oxygen <=> Quercetin + [Oxidized NADPH---hemoprotein reductase] + H2O (R06538, EC 1.14.14.81, 1.14.14.82). Catalysed by flavonoid 3'-monooxygenase: 142631368; flavonoid 3',5'-hydroxylase: 142605739.
* cis-3,4-Leucopelargonidin => Dihydrokaempferol. cis-3,4-Leucopelargonidin + 2-Oxoglutarate + Oxygen <=> Dihydrokaempferol + Succinate + CO2 + H2O (R06540, EC 1.14.20.4). Catalysed by anthocyanidin synthase: 142613294.
* p-Coumaroyl-CoA => Naringenin chalcone. p-Coumaroyl-CoA + 3 Malonyl-CoA <=> Naringenin chalcone + 4 CoA + 3 CO2 (R01613, EC 2.3.1.74). Catalysed by chalcone synthase: 142622313, 142626082.
* p-Coumaroyl-CoA => 4-Coumaroylshikimate. p-Coumaroyl-CoA + Shikimate <=> CoA + 4-Coumaroylshikimate (R02416, EC 2.3.1.133). Catalysed by shikimate O-hydroxycinnamoyltransferase: 142606808, 142629388, 142629496, 142639148.
* 5-O-Caffeoylshikimic acid => Caffeoyl-CoA. 5-O-Caffeoylshikimic acid + CoA <=> Caffeoyl-CoA + Shikimate (R07433, EC 2.3.1.133). Catalysed by shikimate O-hydroxycinnamoyltransferase: 142606808, 142629388, 142629496, 142639148.
* Caffeoyl-CoA => Feruloyl-CoA. S-Adenosyl-L-methionine + Caffeoyl-CoA <=> S-Adenosyl-L-homocysteine + Feruloyl-CoA (R01942, EC 2.1.1.104). Catalysed by caffeoyl-CoA O-methyltransferase: 142606767.
* Feruloyl-CoA => Homoeriodictyol chalcone. Feruloyl-CoA + 3 Malonyl-CoA <=> Homoeriodictyol chalcone + 4 CoA + 3 CO2 (R07989, EC 2.3.1.74). Catalysed by chalcone synthase: 142622313, 142626082.
* Caffeoyl-CoA => Eriodictyol chalcone. Caffeoyl-CoA + 3 Malonyl-CoA <=> Eriodictyol chalcone + 4 CoA + 3 CO2 (R07988, EC 2.3.1.74). Catalysed by chalcone synthase: 142622313, 142626082.
* p-Coumaroyl-CoA => p-Coumaroyl quinic acid. p-Coumaroyl-CoA + Quinate <=> CoA + p-Coumaroyl quinic acid (R07432, EC 2.3.1.133). Catalysed by shikimate O-hydroxycinnamoyltransferase: 142606808, 142629388, 142629496, 142639148.
* Chlorogenate => Caffeoyl-CoA. Caffeoyl-CoA + Quinate <=> CoA + Chlorogenate (R01945, EC 2.3.1.133). Catalysed by shikimate O-hydroxycinnamoyltransferase: 142606808, 142629388, 142629496, 142639148.
* Dihydro-4-coumaroyl-CoA => Phloretin. Dihydro-4-coumaroyl-CoA + 3 Malonyl-CoA <=> Phloretin + 4 CoA + 3 CO2 (R12117, EC 2.3.1.74). Catalysed by chalcone synthase: 142622313, 142626082.
* Phloretin => Phlorizin. UDP-glucose + Phloretin <=> UDP + Phlorizin (R12088, EC 2.4.1.357). Catalysed by phlorizin synthase: 142630802, 142643954.
* Butin => Fustin. Butin + 2-Oxoglutarate + Oxygen <=> Fustin + Succinate + CO2 (R07997, EC 1.14.11.9). Catalysed by naringenin 3-dioxygenase: 142624027.
* Fustin => Fisetinidol-4beta-ol. Fisetinidol-4beta-ol + NADP+ <=> Fustin + NADPH + H+ (R07999, EC 1.1.1.219). Catalysed by bifunctional dihydroflavonol 4-reductase/flavanone 4-reductase: 142642611.
* Liquiritigenin => Garbanzol. Liquiritigenin + 2-Oxoglutarate + Oxygen <=> Garbanzol + Succinate + CO2 (R07996, EC 1.14.11.9). Catalysed by naringenin 3-dioxygenase: 142624027.
* Garbanzol => 5-Deoxyleucopelargonidin. 5-Deoxyleucopelargonidin + NADP+ <=> Garbanzol + NADPH + H+ (R07998, EC 1.1.1.219). Catalysed by bifunctional dihydroflavonol 4-reductase/flavanone 4-reductase: 142642611.
* Garbanzol => Fustin. Garbanzol + [Reduced NADPH---hemoprotein reductase] + Oxygen <=> Fustin + [Oxidized NADPH---hemoprotein reductase] + H2O (R08032, EC 1.14.14.82). Catalysed by flavonoid 3'-monooxygenase: 142631368.
* Liquiritigenin => Butin. Liquiritigenin + [Reduced NADPH---hemoprotein reductase] + Oxygen <=> Butin + [Oxidized NADPH---hemoprotein reductase] + H2O (R08002, EC 1.14.14.82). Catalysed by flavonoid 3'-monooxygenase: 142631368.
* Cinnamoyl-CoA => Pinocembrin chalcone. Cinnamoyl-CoA + 3 Malonyl-CoA <=> Pinocembrin chalcone + 4 CoA + 3 CO2 (R07987, EC 2.3.1.74). Catalysed by chalcone synthase: 142622313, 142626082.
* Pinocembrin => Pinobanksin. Pinocembrin + 2-Oxoglutarate + Oxygen <=> Pinobanksin + Succinate + CO2 (R07993, EC 1.14.11.9). Catalysed by naringenin 3-dioxygenase: 142624027.

Name of this pathway: Flavonoid biosynthesis - Castanea sativa (European chestnut)
KEGG pathway csaa00941
Class: Metabolism > Biosynthesis of other secondary metabolites

Modules complete in this genome:
* Flavanone biosynthesis, phenylalanine => naringenin (M00137)
* Flavonoid biosynthesis, naringenin => pelargonidin (M00138)
